Regulon: WALNUT_00032186 targets (part 3 of 4)
Species: Juglans regia
Database: PlantRegMap
Method: promoter scan with the factor's binding motif, no further support

Genes with the motif in their promoter, continued:
WALNUT_00025377, WALNUT_00012225, WALNUT_00029022, WALNUT_00025154, WALNUT_00028186, WALNUT_00007439, WALNUT_00002897, WALNUT_00010008, WALNUT_00018867, WALNUT_00019715, WALNUT_00024109, WALNUT_00023168, WALNUT_00015402, WALNUT_00006748, WALNUT_00023345, WALNUT_00019192, WALNUT_00021402, WALNUT_00028219, WALNUT_00028779, WALNUT_00027820, WALNUT_00002750, WALNUT_00017348, WALNUT_00002779, WALNUT_00006895, WALNUT_00007281,
WALNUT_00002646, WALNUT_00016643, WALNUT_00005609, WALNUT_00024734, WALNUT_00018552, WALNUT_00024550, WALNUT_00003373, WALNUT_00026722, WALNUT_00011090, WALNUT_00011095, WALNUT_00012780, WALNUT_00014903, WALNUT_00008122, WALNUT_00030667, WALNUT_00008793, WALNUT_00010648, WALNUT_00002861, WALNUT_00023847, WALNUT_00007395, WALNUT_00017147, WALNUT_00027501, WALNUT_00006477, WALNUT_00010755, WALNUT_00009248, WALNUT_00002952,
WALNUT_00031343, WALNUT_00032098, WALNUT_00031921, WALNUT_00008570, WALNUT_00014146, WALNUT_00015459, WALNUT_00011726, WALNUT_00021037, WALNUT_00032036, WALNUT_00009614, WALNUT_00031473, WALNUT_00003012, WALNUT_00004226, WALNUT_00030779, WALNUT_00009494, WALNUT_00027303, WALNUT_00007554, WALNUT_00003702, WALNUT_00009425, WALNUT_00018349, WALNUT_00025289, WALNUT_00000326, WALNUT_00016560, WALNUT_00000465, WALNUT_00012709,
WALNUT_00019176, WALNUT_00011768, WALNUT_00011019, WALNUT_00026121, WALNUT_00021347, WALNUT_00008292, WALNUT_00007742, WALNUT_00026953, WALNUT_00013267, WALNUT_00001482, WALNUT_00003268, WALNUT_00017104, WALNUT_00011969, WALNUT_00014085, WALNUT_00003948, WALNUT_00023386, WALNUT_00010336, WALNUT_00008428, WALNUT_00008098, WALNUT_00010389, WALNUT_00005124, WALNUT_00025463, WALNUT_00008043, WALNUT_00010126, WALNUT_00011163,
WALNUT_00031027, WALNUT_00001784, WALNUT_00027597, WALNUT_00000903, WALNUT_00016241, WALNUT_00005523, WALNUT_00005613, WALNUT_00000564, WALNUT_00010726, WALNUT_00010163, WALNUT_00007636, WALNUT_00020843, WALNUT_00008107, WALNUT_00011650, WALNUT_00000439, WALNUT_00000459, WALNUT_00021439, WALNUT_00023996, WALNUT_00013091, WALNUT_00019371, WALNUT_00016034, WALNUT_00006907, WALNUT_00004167, WALNUT_00002695, WALNUT_00007618,
WALNUT_00024417, WALNUT_00003155, WALNUT_00026507, WALNUT_00005386, WALNUT_00003218, WALNUT_00004003, WALNUT_00017024, WALNUT_00000633, WALNUT_00002692, WALNUT_00004449, WALNUT_00002237, WALNUT_00005219, WALNUT_00030964, WALNUT_00020489, WALNUT_00016092, WALNUT_00024979, WALNUT_00026813, WALNUT_00008164, WALNUT_00003269, WALNUT_00003968, WALNUT_00009597, WALNUT_00005103, WALNUT_00023050, WALNUT_00000294, WALNUT_00024667,
WALNUT_00012787, WALNUT_00015021, WALNUT_00010912, WALNUT_00027051, WALNUT_00019359, WALNUT_00015910, WALNUT_00025498, WALNUT_00006373, WALNUT_00023290, WALNUT_00029391, WALNUT_00003523, WALNUT_00007357, WALNUT_00023142, WALNUT_00013073, WALNUT_00005593, WALNUT_00007544, WALNUT_00016443, WALNUT_00002251, WALNUT_00002937, WALNUT_00019404, WALNUT_00027710, WALNUT_00026861, WALNUT_00015746, WALNUT_00009027, WALNUT_00027838,
WALNUT_00012002, WALNUT_00020506, WALNUT_00012836, WALNUT_00029471, WALNUT_00014818, WALNUT_00027777, WALNUT_00010932, WALNUT_00019391, WALNUT_00014156, WALNUT_00026290, WALNUT_00021478, WALNUT_00022972, WALNUT_00030255, WALNUT_00005524, WALNUT_00031139, WALNUT_00022373, WALNUT_00031445, WALNUT_00014813, WALNUT_00023894, WALNUT_00016497, WALNUT_00014922, WALNUT_00009786, WALNUT_00031884, WALNUT_00007621, WALNUT_00027887,
WALNUT_00023591, WALNUT_00024835, WALNUT_00029379, WALNUT_00020355, WALNUT_00003060, WALNUT_00030319, WALNUT_00020732, WALNUT_00000552, WALNUT_00008625, WALNUT_00001260, WALNUT_00000998, WALNUT_00030872, WALNUT_00004469, WALNUT_00007635, WALNUT_00021595, WALNUT_00000550, WALNUT_00000027, WALNUT_00008297, WALNUT_00032133, WALNUT_00020257, WALNUT_00014176, WALNUT_00017543, WALNUT_00030549, WALNUT_00000781, WALNUT_00000624,
WALNUT_00010886, WALNUT_00014090, WALNUT_00002346, WALNUT_00023928, WALNUT_00024078, WALNUT_00029006, WALNUT_00032157, WALNUT_00028969, WALNUT_00026958, WALNUT_00019194, WALNUT_00013738, WALNUT_00016419, WALNUT_00017139, WALNUT_00027880, WALNUT_00017615, WALNUT_00028276, WALNUT_00028339, WALNUT_00000739, WALNUT_00001891, WALNUT_00010384, WALNUT_00019588, WALNUT_00001605, WALNUT_00015819, WALNUT_00030693, WALNUT_00027732,
WALNUT_00000579, WALNUT_00028191, WALNUT_00011883, WALNUT_00019841, WALNUT_00024856, WALNUT_00008760, WALNUT_00014774, WALNUT_00005312, WALNUT_00029042, WALNUT_00021706, WALNUT_00015783, WALNUT_00013534, WALNUT_00008345, WALNUT_00015965, WALNUT_00000514, WALNUT_00024254, WALNUT_00018045, WALNUT_00012923, WALNUT_00009148, WALNUT_00014373, WALNUT_00028984, WALNUT_00030972, WALNUT_00023220, WALNUT_00029825, WALNUT_00006715,
WALNUT_00009270, WALNUT_00027041, WALNUT_00014361, WALNUT_00029223, WALNUT_00015695, WALNUT_00031444, WALNUT_00012419, WALNUT_00010300, WALNUT_00007051, WALNUT_00007888, WALNUT_00010835, WALNUT_00000453, WALNUT_00018969, WALNUT_00015693, WALNUT_00023614, WALNUT_00010584, WALNUT_00014621, WALNUT_00005104, WALNUT_00021449, WALNUT_00026362, WALNUT_00008742, WALNUT_00030060, WALNUT_00017248, WALNUT_00012532, WALNUT_00029603,
WALNUT_00016951, WALNUT_00000669, WALNUT_00015525, WALNUT_00015121, WALNUT_00011206, WALNUT_00030864, WALNUT_00000421, WALNUT_00014625, WALNUT_00026747, WALNUT_00012065, WALNUT_00027283, WALNUT_00004087, WALNUT_00008084, WALNUT_00020952, WALNUT_00030250, WALNUT_00022362, WALNUT_00000414, WALNUT_00018938, WALNUT_00016016, WALNUT_00005301, WALNUT_00024736, WALNUT_00003990, WALNUT_00027100, WALNUT_00009734, WALNUT_00028550,
WALNUT_00005621, WALNUT_00028539, WALNUT_00023017, WALNUT_00025866, WALNUT_00028002, WALNUT_00007228, WALNUT_00001525, WALNUT_00012086, WALNUT_00019808, WALNUT_00017562, WALNUT_00031564, WALNUT_00008828, WALNUT_00021951, WALNUT_00031239, WALNUT_00016693, WALNUT_00028357, WALNUT_00022815, WALNUT_00003946, WALNUT_00028627, WALNUT_00002371, WALNUT_00025850, WALNUT_00002291, WALNUT_00020189, WALNUT_00007212, WALNUT_00027233,
WALNUT_00030285, WALNUT_00018057, WALNUT_00012236, WALNUT_00015385, WALNUT_00021977, WALNUT_00028019, WALNUT_00025824, WALNUT_00025116, WALNUT_00002976, WALNUT_00002547, WALNUT_00028516, WALNUT_00019885, WALNUT_00005324, WALNUT_00006226, WALNUT_00006222, WALNUT_00029623, WALNUT_00031796, WALNUT_00025834, WALNUT_00023653, WALNUT_00019398, WALNUT_00010378, WALNUT_00020698, WALNUT_00001589, WALNUT_00013148, WALNUT_00010416,
WALNUT_00026105, WALNUT_00000435, WALNUT_00022355, WALNUT_00023775, WALNUT_00004438, WALNUT_00001893, WALNUT_00009488, WALNUT_00028130, WALNUT_00023589, WALNUT_00021094, WALNUT_00008679, WALNUT_00012576, WALNUT_00025715, WALNUT_00020319, WALNUT_00007981, WALNUT_00025133, WALNUT_00005551, WALNUT_00004164, WALNUT_00026173, WALNUT_00024166, WALNUT_00011004, WALNUT_00021384, WALNUT_00013297, WALNUT_00024445, WALNUT_00022889,
WALNUT_00027008, WALNUT_00000737, WALNUT_00010856, WALNUT_00020316, WALNUT_00009162, WALNUT_00011561, WALNUT_00032216, WALNUT_00014266, WALNUT_00028027, WALNUT_00024224, WALNUT_00021459, WALNUT_00008954, WALNUT_00001275, WALNUT_00006536, WALNUT_00011419, WALNUT_00001793, WALNUT_00013831, WALNUT_00020972, WALNUT_00017524, WALNUT_00029792, WALNUT_00025003, WALNUT_00000024, WALNUT_00001584, WALNUT_00025475, WALNUT_00001648,
WALNUT_00008502, WALNUT_00031376, WALNUT_00005817, WALNUT_00019886, WALNUT_00007935, WALNUT_00018161, WALNUT_00012090, WALNUT_00022924, WALNUT_00004944, WALNUT_00029802, WALNUT_00023269, WALNUT_00031400, WALNUT_00019261, WALNUT_00000755, WALNUT_00026806, WALNUT_00015592, WALNUT_00004614, WALNUT_00015831, WALNUT_00029591, WALNUT_00025262, WALNUT_00021812, WALNUT_00028669, WALNUT_00028129, WALNUT_00005806, WALNUT_00030171,
WALNUT_00010996, WALNUT_00021855, WALNUT_00011539, WALNUT_00012569, WALNUT_00014955, WALNUT_00019879, WALNUT_00009501, WALNUT_00010578, WALNUT_00010612, WALNUT_00031281, WALNUT_00008080, WALNUT_00016685, WALNUT_00000967, WALNUT_00027033, WALNUT_00010368, WALNUT_00014827, WALNUT_00023956, WALNUT_00017014, WALNUT_00015098, WALNUT_00008341, WALNUT_00012384, WALNUT_00015540, WALNUT_00025626, WALNUT_00011152, WALNUT_00015968,
WALNUT_00012636, WALNUT_00026442, WALNUT_00022346, WALNUT_00005187, WALNUT_00027365, WALNUT_00027353, WALNUT_00028245, WALNUT_00006050, WALNUT_00012260, WALNUT_00009215, WALNUT_00012788, WALNUT_00025555, WALNUT_00005708, WALNUT_00007172, WALNUT_00026122, WALNUT_00030817, WALNUT_00028628, WALNUT_00017568, WALNUT_00000973, WALNUT_00008958, WALNUT_00003923, WALNUT_00025940, WALNUT_00019149, WALNUT_00014475, WALNUT_00012338,
WALNUT_00011504, WALNUT_00029395, WALNUT_00011892, WALNUT_00029460, WALNUT_00022019, WALNUT_00000136, WALNUT_00015628, WALNUT_00005202, WALNUT_00008492, WALNUT_00025799, WALNUT_00027193, WALNUT_00010199, WALNUT_00019596, WALNUT_00009034, WALNUT_00001026, WALNUT_00011186, WALNUT_00013952, WALNUT_00005885, WALNUT_00012573, WALNUT_00009375, WALNUT_00013978, WALNUT_00013412, WALNUT_00004513, WALNUT_00025427, WALNUT_00023640,
WALNUT_00023511, WALNUT_00029797, WALNUT_00014255, WALNUT_00018825, WALNUT_00007218, WALNUT_00001371, WALNUT_00019700, WALNUT_00006997, WALNUT_00008089, WALNUT_00013739, WALNUT_00021072, WALNUT_00022278, WALNUT_00023150, WALNUT_00011228, WALNUT_00008652, WALNUT_00028193, WALNUT_00020039, WALNUT_00006746, WALNUT_00012410, WALNUT_00000037, WALNUT_00002134, WALNUT_00012018, WALNUT_00031555, WALNUT_00019780, WALNUT_00019579,
WALNUT_00003845, WALNUT_00013219, WALNUT_00025660, WALNUT_00002282, WALNUT_00013841, WALNUT_00017136, WALNUT_00013966, WALNUT_00021083, WALNUT_00008805, WALNUT_00007460, WALNUT_00031448, WALNUT_00026091, WALNUT_00010596, WALNUT_00002185, WALNUT_00022109, WALNUT_00013506, WALNUT_00030451, WALNUT_00000373, WALNUT_00007301, WALNUT_00011449, WALNUT_00012868, WALNUT_00009568, WALNUT_00027042, WALNUT_00014807, WALNUT_00027843,
WALNUT_00030091, WALNUT_00025358, WALNUT_00009223, WALNUT_00011887, WALNUT_00014598, WALNUT_00004400, WALNUT_00000332, WALNUT_00007349, WALNUT_00007525, WALNUT_00025615, WALNUT_00017699, WALNUT_00027147, WALNUT_00019302, WALNUT_00024493, WALNUT_00024814, WALNUT_00015951, WALNUT_00024986, WALNUT_00005358, WALNUT_00006516, WALNUT_00005175, WALNUT_00023754, WALNUT_00012245, WALNUT_00011823, WALNUT_00007085, WALNUT_00018813,
WALNUT_00010228, WALNUT_00022949, WALNUT_00001690, WALNUT_00025180, WALNUT_00022822, WALNUT_00015052, WALNUT_00023605, WALNUT_00000634, WALNUT_00008908, WALNUT_00019425, WALNUT_00026870, WALNUT_00022467, WALNUT_00019913, WALNUT_00000879, WALNUT_00023224, WALNUT_00008578, WALNUT_00021458, WALNUT_00029731, WALNUT_00013320, WALNUT_00015310, WALNUT_00024476, WALNUT_00003673, WALNUT_00017404, WALNUT_00030488, WALNUT_00027960,
WALNUT_00005392, WALNUT_00002959, WALNUT_00007681, WALNUT_00014867, WALNUT_00030224, WALNUT_00022524, WALNUT_00011571, WALNUT_00028761, WALNUT_00014105, WALNUT_00031830, WALNUT_00009310, WALNUT_00026329, WALNUT_00024658, WALNUT_00010683, WALNUT_00015803, WALNUT_00006699, WALNUT_00007297, WALNUT_00004347, WALNUT_00012825, WALNUT_00019289, WALNUT_00023469, WALNUT_00004573, WALNUT_00013321, WALNUT_00014837, WALNUT_00003430,
WALNUT_00027813, WALNUT_00002997, WALNUT_00010682, WALNUT_00008510, WALNUT_00020974, WALNUT_00024343, WALNUT_00019527, WALNUT_00006310, WALNUT_00021947, WALNUT_00026589, WALNUT_00018759, WALNUT_00029868, WALNUT_00020527, WALNUT_00007178, WALNUT_00030024, WALNUT_00027331, WALNUT_00008390, WALNUT_00000170, WALNUT_00001551, WALNUT_00010885, WALNUT_00004755, WALNUT_00013140, WALNUT_00002926, WALNUT_00022216, WALNUT_00004867,
WALNUT_00025017, WALNUT_00010193, WALNUT_00017264, WALNUT_00010289, WALNUT_00000303, WALNUT_00014605, WALNUT_00015298, WALNUT_00006530, WALNUT_00001746, WALNUT_00020672, WALNUT_00001157, WALNUT_00000367, WALNUT_00026042, WALNUT_00019346, WALNUT_00018979, WALNUT_00029507, WALNUT_00007027, WALNUT_00001831, WALNUT_00011517, WALNUT_00013627, WALNUT_00001631, WALNUT_00004790, WALNUT_00005903, WALNUT_00014404, WALNUT_00016524,
WALNUT_00030705, WALNUT_00030272, WALNUT_00030158, WALNUT_00010077, WALNUT_00011112, WALNUT_00022327, WALNUT_00019323, WALNUT_00025223, WALNUT_00009300, WALNUT_00017249, WALNUT_00009355, WALNUT_00023211, WALNUT_00025864, WALNUT_00010066, WALNUT_00017791, WALNUT_00008423, WALNUT_00026258, WALNUT_00001024, WALNUT_00015996, WALNUT_00011194, WALNUT_00013396, WALNUT_00027959, WALNUT_00001942, WALNUT_00022993, WALNUT_00012218,
WALNUT_00000100, WALNUT_00019593, WALNUT_00021371, WALNUT_00031641, WALNUT_00030054, WALNUT_00016321, WALNUT_00031612, WALNUT_00004816, WALNUT_00013687, WALNUT_00022228, WALNUT_00017464, WALNUT_00002635, WALNUT_00007352, WALNUT_00006307, WALNUT_00021353, WALNUT_00022287, WALNUT_00002776, WALNUT_00003411, WALNUT_00004511, WALNUT_00000667, WALNUT_00022647, WALNUT_00015410, WALNUT_00014904, WALNUT_00012945, WALNUT_00016234,
WALNUT_00030820, WALNUT_00020659, WALNUT_00000510, WALNUT_00018949, WALNUT_00032240, WALNUT_00023451, WALNUT_00019243, WALNUT_00031660, WALNUT_00007612, WALNUT_00005395, WALNUT_00007314, WALNUT_00009936, WALNUT_00010224, WALNUT_00013316, WALNUT_00008516, WALNUT_00018468, WALNUT_00008950, WALNUT_00020429, WALNUT_00023631, WALNUT_00000371, WALNUT_00014543, WALNUT_00031678, WALNUT_00028915, WALNUT_00016594, WALNUT_00000291,
WALNUT_00012175, WALNUT_00013852, WALNUT_00024775, WALNUT_00032046, WALNUT_00008957, WALNUT_00029315, WALNUT_00016247, WALNUT_00016142, WALNUT_00007704, WALNUT_00001230, WALNUT_00030018, WALNUT_00021920, WALNUT_00016971, WALNUT_00008703, WALNUT_00022162, WALNUT_00004099, WALNUT_00013489, WALNUT_00002355, WALNUT_00016349, WALNUT_00003204, WALNUT_00004023, WALNUT_00009322, WALNUT_00017461, WALNUT_00003015, WALNUT_00013031,
WALNUT_00024274, WALNUT_00026741, WALNUT_00010144, WALNUT_00016467, WALNUT_00030086, WALNUT_00029178, WALNUT_00003910, WALNUT_00011839, WALNUT_00015093, WALNUT_00020211, WALNUT_00028607, WALNUT_00003894, WALNUT_00008556, WALNUT_00019554, WALNUT_00023259, WALNUT_00017952, WALNUT_00020617, WALNUT_00025035, WALNUT_00023764, WALNUT_00023391, WALNUT_00015301, WALNUT_00000592, WALNUT_00001431, WALNUT_00021571, WALNUT_00009196,
WALNUT_00004900, WALNUT_00016151, WALNUT_00007937, WALNUT_00004192, WALNUT_00020930, WALNUT_00007861, WALNUT_00002589, WALNUT_00015613, WALNUT_00022454, WALNUT_00017539, WALNUT_00023216, WALNUT_00020505, WALNUT_00018570, WALNUT_00020963, WALNUT_00017544, WALNUT_00013364, WALNUT_00001505, WALNUT_00018158, WALNUT_00009074, WALNUT_00003949, WALNUT_00020233, WALNUT_00030145, WALNUT_00017394, WALNUT_00002933, WALNUT_00006250,
WALNUT_00012690, WALNUT_00020647, WALNUT_00011563, WALNUT_00017932, WALNUT_00003628, WALNUT_00000254, WALNUT_00009611, WALNUT_00008951, WALNUT_00018829, WALNUT_00009253, WALNUT_00019316, WALNUT_00005619, WALNUT_00019501, WALNUT_00008539, WALNUT_00027842, WALNUT_00025816, WALNUT_00006590, WALNUT_00013311, WALNUT_00026721, WALNUT_00021461, WALNUT_00011311, WALNUT_00011050, WALNUT_00009744, WALNUT_00001344, WALNUT_00022331,
WALNUT_00030198, WALNUT_00000053, WALNUT_00022693, WALNUT_00026045, WALNUT_00018585, WALNUT_00032292, WALNUT_00028304, WALNUT_00018426, WALNUT_00021670, WALNUT_00005077, WALNUT_00010087, WALNUT_00021276, WALNUT_00015206, WALNUT_00023616, WALNUT_00020366, WALNUT_00021356, WALNUT_00018916, WALNUT_00020204, WALNUT_00026088, WALNUT_00006947, WALNUT_00004462, WALNUT_00009848, WALNUT_00027476, WALNUT_00029077, WALNUT_00015843,
WALNUT_00023509, WALNUT_00027940, WALNUT_00015163, WALNUT_00015444, WALNUT_00015616, WALNUT_00007938, WALNUT_00007664, WALNUT_00019743, WALNUT_00011639, WALNUT_00027263, WALNUT_00007994, WALNUT_00008256, WALNUT_00014510, WALNUT_00027750, WALNUT_00017088, WALNUT_00012851, WALNUT_00007775, WALNUT_00005540, WALNUT_00005134, WALNUT_00031617, WALNUT_00011675, WALNUT_00011195, WALNUT_00018114, WALNUT_00009001, WALNUT_00021252,
WALNUT_00020274, WALNUT_00010123, WALNUT_00009017, WALNUT_00009738, WALNUT_00005958, WALNUT_00009589, WALNUT_00000322, WALNUT_00011319, WALNUT_00020844, WALNUT_00012425, WALNUT_00009824, WALNUT_00006638, WALNUT_00002210, WALNUT_00020973, WALNUT_00025440, WALNUT_00020433, WALNUT_00031794, WALNUT_00030761, WALNUT_00012935, WALNUT_00025308, WALNUT_00014767, WALNUT_00012820, WALNUT_00007874, WALNUT_00019220, WALNUT_00014422,
WALNUT_00012911, WALNUT_00014220, WALNUT_00022051, WALNUT_00007900, WALNUT_00027725, WALNUT_00031920, WALNUT_00022371, WALNUT_00026548, WALNUT_00003926, WALNUT_00016671, WALNUT_00012928, WALNUT_00019378, WALNUT_00018762, WALNUT_00019009, WALNUT_00004986, WALNUT_00024982, WALNUT_00025347, WALNUT_00003924, WALNUT_00009871, WALNUT_00009364, WALNUT_00023022, WALNUT_00025301, WALNUT_00021967, WALNUT_00002847, WALNUT_00026310,
WALNUT_00022878, WALNUT_00018201, WALNUT_00007912, WALNUT_00014920, WALNUT_00001756, WALNUT_00009555, WALNUT_00007029, WALNUT_00007857, WALNUT_00015286, WALNUT_00019284, WALNUT_00017824, WALNUT_00026168, WALNUT_00027111, WALNUT_00020362, WALNUT_00014079, WALNUT_00023681, WALNUT_00029511, WALNUT_00010589, WALNUT_00008693, WALNUT_00031466, WALNUT_00015612, WALNUT_00007740, WALNUT_00013254, WALNUT_00005836, WALNUT_00015856,
WALNUT_00007404, WALNUT_00011374, WALNUT_00011895, WALNUT_00014214, WALNUT_00012168, WALNUT_00024127, WALNUT_00005588, WALNUT_00017175, WALNUT_00005854, WALNUT_00025306, WALNUT_00031368, WALNUT_00007210, WALNUT_00015723, WALNUT_00027387, WALNUT_00000477, WALNUT_00008658, WALNUT_00010956, WALNUT_00011684, WALNUT_00007691, WALNUT_00016198, WALNUT_00015291, WALNUT_00022918, WALNUT_00003175, WALNUT_00030204, WALNUT_00011760,
WALNUT_00017590, WALNUT_00031758, WALNUT_00006311, WALNUT_00006292, WALNUT_00012746, WALNUT_00001516, WALNUT_00005816, WALNUT_00009593, WALNUT_00002593, WALNUT_00000813, WALNUT_00003945, WALNUT_00010438, WALNUT_00013083, WALNUT_00013112, WALNUT_00027613, WALNUT_00023553, WALNUT_00005805, WALNUT_00030607, WALNUT_00016981, WALNUT_00025045, WALNUT_00025565, WALNUT_00010852, WALNUT_00030642, WALNUT_00004667, WALNUT_00030947,
WALNUT_00001969, WALNUT_00010146, WALNUT_00018469, WALNUT_00006662, WALNUT_00018963, WALNUT_00028064, WALNUT_00001537, WALNUT_00007462, WALNUT_00007735, WALNUT_00002130, WALNUT_00012565, WALNUT_00012674, WALNUT_00018984, WALNUT_00029927, WALNUT_00026579, WALNUT_00004617, WALNUT_00011356, WALNUT_00029717, WALNUT_00022146, WALNUT_00029455, WALNUT_00005442, WALNUT_00025643, WALNUT_00015319, WALNUT_00010492, WALNUT_00014131,
WALNUT_00006179, WALNUT_00026437, WALNUT_00018981, WALNUT_00025074, WALNUT_00011138, WALNUT_00008849, WALNUT_00027454, WALNUT_00031488, WALNUT_00005945, WALNUT_00011633, WALNUT_00026944, WALNUT_00000175, WALNUT_00009886, WALNUT_00023395, WALNUT_00012077, WALNUT_00024062, WALNUT_00023335, WALNUT_00001032, WALNUT_00028836, WALNUT_00014915, WALNUT_00027717, WALNUT_00025980, WALNUT_00030852, WALNUT_00021543, WALNUT_00001819,
WALNUT_00020371, WALNUT_00031730, WALNUT_00011467, WALNUT_00020018, WALNUT_00018129, WALNUT_00031012, WALNUT_00016032, WALNUT_00027422, WALNUT_00004958, WALNUT_00030882, WALNUT_00012437, WALNUT_00021301, WALNUT_00025734, WALNUT_00021095, WALNUT_00016538, WALNUT_00027265, WALNUT_00001753, WALNUT_00017399, WALNUT_00026605, WALNUT_00019810, WALNUT_00006826, WALNUT_00014865, WALNUT_00023575, WALNUT_00012725, WALNUT_00029177,
WALNUT_00017261, WALNUT_00032276, WALNUT_00010671, WALNUT_00023075, WALNUT_00009122, WALNUT_00015865, WALNUT_00021600, WALNUT_00000008, WALNUT_00003733, WALNUT_00001158, WALNUT_00017924, WALNUT_00013300, WALNUT_00000176, WALNUT_00005496, WALNUT_00000132, WALNUT_00007990, WALNUT_00002924, WALNUT_00006853, WALNUT_00005615, WALNUT_00020111, WALNUT_00007414, WALNUT_00005823, WALNUT_00018506, WALNUT_00007779, WALNUT_00010365,
WALNUT_00012808, WALNUT_00000002, WALNUT_00013946, WALNUT_00017065, WALNUT_00030019, WALNUT_00013022, WALNUT_00020734, WALNUT_00011132, WALNUT_00002024, WALNUT_00026388, WALNUT_00006621, WALNUT_00030745, WALNUT_00027753, WALNUT_00015960, WALNUT_00009515, WALNUT_00026723, WALNUT_00019376, WALNUT_00028034, WALNUT_00004815, WALNUT_00014209, WALNUT_00010031, WALNUT_00002951, WALNUT_00014273, WALNUT_00018093, WALNUT_00027981,
WALNUT_00008186, WALNUT_00011954, WALNUT_00009954, WALNUT_00027468, WALNUT_00016514, WALNUT_00010170, WALNUT_00001451, WALNUT_00029618, WALNUT_00007188, WALNUT_00019891, WALNUT_00023582, WALNUT_00003303, WALNUT_00022606, WALNUT_00020939, WALNUT_00006524, WALNUT_00016404, WALNUT_00024968, WALNUT_00000230, WALNUT_00013382, WALNUT_00011193, WALNUT_00009674, WALNUT_00009076, WALNUT_00016644, WALNUT_00025145, WALNUT_00001237,
WALNUT_00009497, WALNUT_00016728, WALNUT_00000614, WALNUT_00022608, WALNUT_00018004, WALNUT_00018964, WALNUT_00017111, WALNUT_00024355, WALNUT_00030658, WALNUT_00003695, WALNUT_00011115, WALNUT_00008511, WALNUT_00029655, WALNUT_00002094, WALNUT_00021471, WALNUT_00021493, WALNUT_00000188, WALNUT_00026186, WALNUT_00015685, WALNUT_00016539, WALNUT_00009318, WALNUT_00010903, WALNUT_00029761, WALNUT_00007045, WALNUT_00027786,
WALNUT_00010025, WALNUT_00017992, WALNUT_00018920, WALNUT_00022235, WALNUT_00014191, WALNUT_00001558, WALNUT_00014507, WALNUT_00029678, WALNUT_00010003, WALNUT_00013194, WALNUT_00018753, WALNUT_00024616, WALNUT_00005811, WALNUT_00009129, WALNUT_00030773, WALNUT_00018273, WALNUT_00004189, WALNUT_00018440, WALNUT_00019710, WALNUT_00015911, WALNUT_00001248, WALNUT_00025179, WALNUT_00001939, WALNUT_00009087, WALNUT_00006963,
WALNUT_00020809, WALNUT_00020529, WALNUT_00024006, WALNUT_00018593, WALNUT_00004133, WALNUT_00012687, WALNUT_00002759, WALNUT_00032066, WALNUT_00030919, WALNUT_00020367, WALNUT_00005351, WALNUT_00021891, WALNUT_00029862, WALNUT_00004734, WALNUT_00029499, WALNUT_00014284, WALNUT_00010647, WALNUT_00024805, WALNUT_00001769, WALNUT_00023787, WALNUT_00004013, WALNUT_00001518, WALNUT_00031940, WALNUT_00031482, WALNUT_00022999,
WALNUT_00027677, WALNUT_00021102, WALNUT_00028145, WALNUT_00025607, WALNUT_00028157, WALNUT_00010861, WALNUT_00025257, WALNUT_00014565, WALNUT_00000944, WALNUT_00023214, WALNUT_00016255, WALNUT_00003367, WALNUT_00022352, WALNUT_00004396, WALNUT_00012473, WALNUT_00028759, WALNUT_00003261, WALNUT_00013957, WALNUT_00017456, WALNUT_00008313, WALNUT_00010506, WALNUT_00028068, WALNUT_00014735, WALNUT_00019015, WALNUT_00007442,
WALNUT_00023146, WALNUT_00031500, WALNUT_00024454, WALNUT_00019047, WALNUT_00002092, WALNUT_00011970, WALNUT_00003318, WALNUT_00014895, WALNUT_00017766, WALNUT_00019175, WALNUT_00007434, WALNUT_00025707, WALNUT_00003127, WALNUT_00028862, WALNUT_00029887, WALNUT_00014520, WALNUT_00019494, WALNUT_00016046, WALNUT_00028060, WALNUT_00005047, WALNUT_00005356, WALNUT_00004723, WALNUT_00012596, WALNUT_00002580, WALNUT_00017149,
WALNUT_00006061, WALNUT_00021644, WALNUT_00000575, WALNUT_00028858, WALNUT_00001638, WALNUT_00003242, WALNUT_00001168, WALNUT_00027325, WALNUT_00018624, WALNUT_00024746, WALNUT_00007617, WALNUT_00012484, WALNUT_00002455, WALNUT_00028414, WALNUT_00030809, WALNUT_00028065, WALNUT_00004681, WALNUT_00028410, WALNUT_00024419, WALNUT_00009587, WALNUT_00014914, WALNUT_00027615, WALNUT_00014153, WALNUT_00020407, WALNUT_00024757,
WALNUT_00027214, WALNUT_00031892, WALNUT_00000159, WALNUT_00023909, WALNUT_00000512, WALNUT_00010822, WALNUT_00008429, WALNUT_00020000, WALNUT_00004361, WALNUT_00002069, WALNUT_00000839, WALNUT_00017838, WALNUT_00017958, WALNUT_00014943, WALNUT_00004705, WALNUT_00008235, WALNUT_00007227, WALNUT_00012837, WALNUT_00001773, WALNUT_00017035, WALNUT_00016537, WALNUT_00004967, WALNUT_00003216, WALNUT_00006438, WALNUT_00020836,
WALNUT_00031633, WALNUT_00006879, WALNUT_00030465, WALNUT_00011216, WALNUT_00018887, WALNUT_00028252, WALNUT_00015466, WALNUT_00007651, WALNUT_00016946, WALNUT_00019265, WALNUT_00024405, WALNUT_00025512, WALNUT_00030840, WALNUT_00010678, WALNUT_00017608, WALNUT_00017222, WALNUT_00008170, WALNUT_00003406, WALNUT_00016528, WALNUT_00023989, WALNUT_00002921, WALNUT_00030797, WALNUT_00021284, WALNUT_00000604, WALNUT_00003197,
WALNUT_00023447, WALNUT_00015482, WALNUT_00001253, WALNUT_00015757, WALNUT_00014635, WALNUT_00010287, WALNUT_00004746, WALNUT_00011617, WALNUT_00021240, WALNUT_00031847, WALNUT_00003986, WALNUT_00029061, WALNUT_00023285, WALNUT_00007834, WALNUT_00014805, WALNUT_00003972, WALNUT_00008006, WALNUT_00010261, WALNUT_00022577, WALNUT_00003535, WALNUT_00019430, WALNUT_00005792, WALNUT_00030087, WALNUT_00029508, WALNUT_00020002,
WALNUT_00008079, WALNUT_00011609, WALNUT_00025128, WALNUT_00003932, WALNUT_00013157, WALNUT_00022137, WALNUT_00004901, WALNUT_00001727, WALNUT_00003860, WALNUT_00003005, WALNUT_00007372, WALNUT_00025913, WALNUT_00018911, WALNUT_00009192, WALNUT_00015704, WALNUT_00008425, WALNUT_00024841, WALNUT_00031380, WALNUT_00015884, WALNUT_00013684, WALNUT_00018248, WALNUT_00031513, WALNUT_00018164, WALNUT_00012644, WALNUT_00010147,
WALNUT_00000974, WALNUT_00028411, WALNUT_00004148, WALNUT_00008407, WALNUT_00023727, WALNUT_00028660, WALNUT_00019736, WALNUT_00024126, WALNUT_00016163, WALNUT_00021470, WALNUT_00032304, WALNUT_00022774, WALNUT_00004159, WALNUT_00028042, WALNUT_00018302, WALNUT_00024318, WALNUT_00011336, WALNUT_00013025, WALNUT_00012227, WALNUT_00027116, WALNUT_00027814, WALNUT_00015722, WALNUT_00006046, WALNUT_00029013, WALNUT_00027190,
WALNUT_00029624, WALNUT_00019538, WALNUT_00029876, WALNUT_00020308, WALNUT_00021367, WALNUT_00000902, WALNUT_00020979, WALNUT_00029592, WALNUT_00000062, WALNUT_00015836, WALNUT_00025655, WALNUT_00029413, WALNUT_00017668, WALNUT_00027083, WALNUT_00006229, WALNUT_00024930, WALNUT_00021598, WALNUT_00019664, WALNUT_00014430, WALNUT_00017645, WALNUT_00013561, WALNUT_00021258, WALNUT_00026372, WALNUT_00025530, WALNUT_00007168,
WALNUT_00020909, WALNUT_00006847, WALNUT_00028116, WALNUT_00020595, WALNUT_00028534, WALNUT_00001921, WALNUT_00004328, WALNUT_00016227, WALNUT_00024754, WALNUT_00018178, WALNUT_00015058, WALNUT_00010255, WALNUT_00003693, WALNUT_00028089, WALNUT_00024208, WALNUT_00021722, WALNUT_00008048, WALNUT_00013131, WALNUT_00025202, WALNUT_00001618, WALNUT_00004012, WALNUT_00020480, WALNUT_00021378, WALNUT_00000080, WALNUT_00025480,
WALNUT_00018078, WALNUT_00027892, WALNUT_00032153, WALNUT_00018173, WALNUT_00008568, WALNUT_00005450, WALNUT_00000033, WALNUT_00009447, WALNUT_00001642, WALNUT_00024167, WALNUT_00014118, WALNUT_00017882, WALNUT_00002137, WALNUT_00011767, WALNUT_00003934, WALNUT_00019702, WALNUT_00006645, WALNUT_00017804, WALNUT_00019101, WALNUT_00016147, WALNUT_00016900, WALNUT_00004898, WALNUT_00020751, WALNUT_00012352, WALNUT_00004906,
WALNUT_00016892, WALNUT_00008237, WALNUT_00018918, WALNUT_00009784, WALNUT_00004879, WALNUT_00017879, WALNUT_00013478, WALNUT_00008878, WALNUT_00017115, WALNUT_00028353, WALNUT_00008830, WALNUT_00031240, WALNUT_00020561, WALNUT_00027563, WALNUT_00012332, WALNUT_00026401, WALNUT_00012257, WALNUT_00027039, WALNUT_00014467, WALNUT_00016615, WALNUT_00015065, WALNUT_00000319, WALNUT_00011537, WALNUT_00010824, WALNUT_00012960
